A KEGG organism pathway
Organism: Ectothiorhodospira sp. BSL-9 (Prokaryotes > Bacteria > other Gammaproteobacteria > Ectothiorhodospira)
Projected from a reference pathway through KEGG orthologs, so not all of it need apply to this organism.

[Reactions]
- Succinate + Quinone => Fumarate + Hydroquinone. Quinone + Succinate <=> Hydroquinone + Fumarate (R02164, EC 1.3.5.1). Catalysed by succinate dehydrogenase flavoprotein subunit: ECTOBSL9_3173; succinate dehydrogenase iron-sulfur subunit: ECTOBSL9_3174; succinate dehydrogenase cytochrome b subunit: ECTOBSL9_3171; succinate dehydrogenase membrane anchor subunit: ECTOBSL9_3172; succinate dehydrogenase flavoprotein subunit: ECTOBSL9_2585; succinate dehydrogenase iron-sulfur subunit: ECTOBSL9_2584; succinate dehydrogenase subunit C: ECTOBSL9_2583; succinate dehydrogenase subunit D: ECTOBSL9_2582.
- Ubiquinone + NADH + H+ => Ubiquinol + NAD+. Ubiquinone + NADH + H+ + 4 H+ <=> Ubiquinol + NAD+ + 4 H+ (R11945, EC 7.1.1.2). Catalysed by NADH-quinone oxidoreductase subunit A: nuoA (ECTOBSL9_0154); NADH-quinone oxidoreductase subunit B: nuoB (ECTOBSL9_0153); NADH-quinone oxidoreductase subunit C: nuoC (ECTOBSL9_0152); NADH-quinone oxidoreductase subunit D: nuoD (ECTOBSL9_0151); NADH-quinone oxidoreductase subunit E: nuoE (ECTOBSL9_0150); NADH-quinone oxidoreductase subunit F: nuoF (ECTOBSL9_0149); NADH-quinone oxidoreductase subunit G: nuoG (ECTOBSL9_0148); NADH-quinone oxidoreductase subunit H: nuoH (ECTOBSL9_0147); NADH-quinone oxidoreductase subunit I: nuoI (ECTOBSL9_0146); NADH-quinone oxidoreductase subunit J: nuoJ (ECTOBSL9_0145); NADH-quinone oxidoreductase subunit K: nuoK (ECTOBSL9_0144); NADH-quinone oxidoreductase subunit L: nuoL (ECTOBSL9_0143); NADH-quinone oxidoreductase subunit M: nuoM (ECTOBSL9_0142); NADH-quinone oxidoreductase subunit N: nuoN (ECTOBSL9_0141).

[Other genes on the map]
- ECTOBSL9_0984: hypothetical protein [K03885; EC 1.6.5.9]
- ECTOBSL9_2166: hypothetical protein [K00411; EC 7.1.1.8]
- ECTOBSL9_0429: iron-sulfur protein [K00411; EC 7.1.1.8]
- ECTOBSL9_0428: cytochrome B [K00412]
- ECTOBSL9_0427: cytochrome C [K00413]
- ECTOBSL9_0535: cbb3-type cytochrome c oxidase subunit I [K00404; EC 7.1.1.9]
- ECTOBSL9_0534: peptidase S41 [K00405]
- ECTOBSL9_0532: cytochrome C oxidase subunit III [K00406]
- ECTOBSL9_2662: cytochrome D ubiquinol oxidase subunit I [K00425; EC 7.1.1.7]
- ECTOBSL9_2661: ubiquinol oxidase subunit II [K00426; EC 7.1.1.7]
- ECTOBSL9_1169: ATP F0F1 synthase subunit alpha [K02111; EC 7.1.2.2, 7.2.2.1]
- ECTOBSL9_1171: ATP synthase F0F1 subunit beta [K02112; EC 7.1.2.2, 7.2.2.1]
- ECTOBSL9_1170: ATP F0F1 synthase subunit gamma [K02115]
- ECTOBSL9_1168: ATP synthase F0F1 subunit delta [K02113]
- ECTOBSL9_1066: hypothetical protein [K02114]
- ECTOBSL9_1172: ATP synthase F0F1 subunit epsilon [K02114]
- ECTOBSL9_1165: ATP synthase F0F1 subunit A [K02108]
- ECTOBSL9_1167: ATP synthase subunit B [K02109]
- ECTOBSL9_1166: ATP synthase F0F1 subunit C [K02110]
- ECTOBSL9_1699: inorganic pyrophosphatase [K01507; EC 3.6.1.1]
- ECTOBSL9_2141: polyphosphate kinase [K00937; EC 2.7.4.1]

[Compounds on the reference map, across all species]
H2O; ATP; NAD+; NADH; Oxygen; ADP; Orthophosphate; Diphosphate; Succinate; H+; Fumarate; Triphosphate

The pathway described above: Oxidative phosphorylation - Ectothiorhodospira sp. BSL-9
KEGG pathway ebs00190
Class: Metabolism > Energy metabolism

[Modules complete in this genome]
- Fumarate reductase, prokaryotes (M00150)
- NADH:quinone oxidoreductase, prokaryotes (M00144)
- Succinate dehydrogenase, prokaryotes (M00149)
- Cytochrome bc1 complex respiratory unit (M00151)
- F-type ATPase, prokaryotes and chloroplasts (M00157)
